Organism: Rhodococcus wratislaviensis NBRC 100605. Proteins placed by automatic annotation (unreviewed entries).

Sub-pathway: CDP-diacylglycerol from sn-glycerol 3-phosphate
Step 3 of 3: phosphatidate cytidylyltransferase (EC 2.7.7.41). Genes: cdsA (RW1_097_02750, X0Q4R7)
  a 1,2-diacyl-sn-glycero-3-phosphate + CTP + H(+) = a CDP-1,2-diacyl-sn-glycerol + diphosphate [RHEA:16229]

Pathway: CDP-diacylglycerol biosynthesis (phospholipid metabolism) in Rhodococcus wratislaviensis NBRC 100605.
